# Cutin, suberine and wax biosynthesis - Solanum lycopersicum (tomato)
KEGG pathway sly00073
Organism: Solanum lycopersicum (tomato) (Eukaryotes > Plants > Eudicots > Nightshade family)
Projected from a reference pathway through KEGG orthologs, so not all of it need apply to this organism.
Class: Metabolism > Lipid metabolism

## Reactions
  Long-chain aldehyde => Alkane. Long-chain aldehyde <=> Alkane + CO (R09466, EC 4.1.99.5). Catalysed by aldehyde decarbonylase: 101267647, 101268663, 101252060, 101263099, 101267934.
  Hexadecanoic acid => 16-Hydroxypalmitate. Hexadecanoic acid + [Reduced NADPH---hemoprotein reductase] + Oxygen <=> 16-Hydroxypalmitate + [Oxidized NADPH---hemoprotein reductase] + H2O (R09451, EC 1.14.14.80, 1.14.-.-). Catalysed by fatty acid omega-hydroxylase: 101262353; long-chain fatty acid omega-monooxygenase: 101247053.
  Feruloyl-CoA + 16-Hydroxypalmitate => 16-Feruloyloxypalmitate. Feruloyl-CoA + 16-Hydroxypalmitate <=> CoA + 16-Feruloyloxypalmitate (R09106, EC 2.3.1.188). Catalysed by omega-hydroxypalmitate O-feruloyl transferase: 101257641, 101244975.
  16-Hydroxypalmitate <=> 16-Oxopalmitate (R09448, EC 1.1.-.-). Catalysed by fatty acid omega-hydroxy dehydrogenase: 101255874, 101264132.
  16-Hydroxypalmitate => 10,16-Dihydroxyhexadecanoic acid. 16-Hydroxypalmitate + NADPH + Oxygen + H+ <=> 10,16-Dihydroxyhexadecanoic acid + NADP+ + H2O (R09460, EC 1.14.-.-). Catalysed by cytochrome P450 family 77 subfamily A: CYP77A20 (101250470), CYP77A19 (101267893), CYP77B11 (101257532).
  (9Z)-Octadecenoic acid => 18-Hydroxyoleate. (9Z)-Octadecenoic acid + [Reduced NADPH---hemoprotein reductase] + Oxygen <=> 18-Hydroxyoleate + [Oxidized NADPH---hemoprotein reductase] + H2O (R09452, EC 1.14.14.80). Catalysed by long-chain fatty acid omega-monooxygenase: 101259447; long-chain fatty acid omega-monooxygenase: 101247053.
  18-Hydroxyoleate <=> 18-Oxooleate (R09455, EC 1.1.-.-). Catalysed by fatty acid omega-hydroxy dehydrogenase: 101255874, 101264132.
  18-Hydroxyoleate => 9,10-Epoxy-18-hydroxystearate. 18-Hydroxyoleate + Lipid hydroperoxide <=> 9,10-Epoxy-18-hydroxystearate + Alcohol (R09463, EC 1.11.2.3). Catalysed by peroxygenase: 101245281, 101245874, 101259737, 101244941, 101266813, 101264372.
  Docosanoic acid => 22-Hydroxydocosanoate. Docosanoic acid + NADPH + Oxygen + H+ <=> 22-Hydroxydocosanoate + NADP+ + H2O (R09454, EC 1.14.-.-). Catalysed by fatty acid omega-hydroxylase: 101264266.
  22-Hydroxydocosanoate <=> 22-Oxodocosanoate (R09456, EC 1.1.-.-). Catalysed by fatty acid omega-hydroxy dehydrogenase: 101255874, 101264132.
  (9Z)-Octadecenoic acid => 9,10-Epoxystearate. (9Z)-Octadecenoic acid + Lipid hydroperoxide <=> 9,10-Epoxystearate + Alcohol (R09462, EC 1.11.2.3). Catalysed by peroxygenase: 101245281, 101245874, 101259737, 101244941, 101266813, 101264372.
  9,10-Epoxystearate => 9,10-Epoxy-18-hydroxystearate. 9,10-Epoxystearate + NADPH + Oxygen + H+ <=> 9,10-Epoxy-18-hydroxystearate + NADP+ + H2O (R09453, EC 1.14.-.-). Catalysed by fatty acid omega-hydroxylase: 101246836, 101249297.
  Long-chain acyl-CoA <=> Wax ester (R09474, EC 2.3.1.20). Catalysed by diacylglycerol/phytol O-acyltransferase: 101249584, 101260190.
  Long-chain acyl-CoA => Long-chain alcohol. Long-chain acyl-CoA + 2 NADPH + 2 H+ <=> Long-chain alcohol + 2 NADP+ + CoA (R10104, EC 1.2.1.84). Catalysed by alcohol-forming fatty acyl-CoA reductase: 101255461, 101254867, 101255165, 101255436, 101260757, 101267260, 101262598, 101249557, 101250126, 101260469.
